Secondary metabolism > phenolics > flavonoid biosynthesis > flavonol glycosides
Sequoiadendron giganteum, MapMan bin assignment (PLAZA 5.0)

Identifier: 9.2.2.7
Parent bin: Secondary metabolism > phenolics > flavonoid biosynthesis
Child terms with annotated genes: Secondary metabolism > phenolics > flavonoid biosynthesis > flavonol glycosides > flavonol-3-O-rhamnosyltransferase (9); Secondary metabolism > phenolics > flavonoid biosynthesis > flavonol glycosides > flavonol-3-O-glycoside rhamnosyltransferase (1)

Secondary metabolism > phenolics > flavonoid biosynthesis > flavonol glycosides > flavonol-3-O-rhamnosyltransferase (9):
SEGI_10366, SEGI_13838, SEGI_39667, SEGI_13158, SEGI_29522, SEGI_13118, SEGI_24825, SEGI_02652, SEGI_32017

Secondary metabolism > phenolics > flavonoid biosynthesis > flavonol glycosides > flavonol-3-O-glycoside rhamnosyltransferase (1):
SEGI_21978
